A KEGG organism pathway
Organism: Pedobacter riviphilus (Prokaryotes > Bacteria > Bacteroidota > Pedobacter)
The steps and any description are KEGG's general ones. This genome's genes are matched to them by orthology.

Reaction sequence 1 (genes listed for only part of it):
1) Sulfur-carrier protein => Adenylyl-[sulfur-carrier protein]. Reaction R07459. No gene is listed for this step.
2) Adenylyl-[sulfur-carrier protein] => Thiocarboxy-[sulfur-carrier protein]. Reaction R07461. No gene is listed for this step.
3) New starting compound: L-Tyrosine => Iminoglycine. L-Tyrosine + S-Adenosyl-L-methionine + Reduced acceptor <=> Iminoglycine + 4-Cresol + 5'-Deoxyadenosine + L-Methionine + Acceptor (R10246, EC 4.1.99.19). Catalysed by 2-iminoacetate synthase: thiH (H9N25_19485).
4) 1-Deoxy-D-xylulose 5-phosphate + Iminoglycine + Thiocarboxy-[sulfur-carrier protein] => 2-[(2R,5Z)-2-Carboxy-4-methylthiazol-5(2H)-ylidene]ethyl phosphate. 1-Deoxy-D-xylulose 5-phosphate + Iminoglycine + Thiocarboxy-[sulfur-carrier protein] <=> 2-[(2R,5Z)-2-Carboxy-4-methylthiazol-5(2H)-ylidene]ethyl phosphate + Sulfur-carrier protein + 2 H2O (R10247, EC 2.8.1.10). Catalysed by thiazole synthase: H9N25_19480.
5) 2-[(2R,5Z)-2-Carboxy-4-methylthiazol-5(2H)-ylidene]ethyl phosphate => 2-(2-Carboxy-4-methylthiazol-5-yl)ethyl phosphate. Reaction R09977. No gene is listed for this step.
6) New starting compound: Aminoimidazole ribotide => 4-Amino-2-methyl-5-(phosphooxymethyl)pyrimidine. Aminoimidazole ribotide + S-Adenosyl-L-methionine <=> 4-Amino-2-methyl-5-(phosphooxymethyl)pyrimidine + 5'-Deoxyadenosine + L-Methionine + Formate + CO (R03472, EC 4.1.99.17). Catalysed by phosphomethylpyrimidine synthase: thiC (H9N25_19465).
7) 4-Amino-2-methyl-5-(phosphooxymethyl)pyrimidine => 4-Amino-5-hydroxymethyl-2-methylpyrimidine diphosphate. ATP + 4-Amino-2-methyl-5-(phosphooxymethyl)pyrimidine <=> ADP + 4-Amino-5-hydroxymethyl-2-methylpyrimidine diphosphate (R04509, EC 2.7.4.7). Catalysed by hydroxymethylpyrimidine/phosphomethylpyrimidine kinase: thiD (H9N25_23035).
8) 4-Amino-5-hydroxymethyl-2-methylpyrimidine diphosphate + 2-(2-Carboxy-4-methylthiazol-5-yl)ethyl phosphate => Thiamin monophosphate. 4-Amino-5-hydroxymethyl-2-methylpyrimidine diphosphate + 2-(2-Carboxy-4-methylthiazol-5-yl)ethyl phosphate <=> Thiamin monophosphate + Diphosphate + CO2 (R10712, EC 2.5.1.3). Catalysed by thiamine-phosphate pyrophosphorylase: H9N25_19475, H9N25_19340.
9) Thiamin monophosphate => Thiamin diphosphate. ATP + Thiamin monophosphate <=> ADP + Thiamin diphosphate (R00617, EC 2.7.4.16). Catalysed by thiamine-monophosphate kinase: thiL (H9N25_20200).

Reaction sequence 2 (genes listed for only part of it):
1) 5-(2-Hydroxyethyl)-4-methylthiazole => 4-Methyl-5-(2-phosphooxyethyl)thiazole. Reaction R04448. No gene is listed for this step.
2) New starting compound: 4-Amino-5-hydroxymethyl-2-methylpyrimidine => 4-Amino-2-methyl-5-(phosphooxymethyl)pyrimidine. ATP + 4-Amino-5-hydroxymethyl-2-methylpyrimidine <=> ADP + 4-Amino-2-methyl-5-(phosphooxymethyl)pyrimidine (R03471, EC 2.7.1.49). Catalysed by hydroxymethylpyrimidine/phosphomethylpyrimidine kinase: thiD.
3) 4-Amino-2-methyl-5-(phosphooxymethyl)pyrimidine => 4-Amino-5-hydroxymethyl-2-methylpyrimidine diphosphate. Reaction R04509 (thiD), as in step 7 of reaction sequence 1.
4) 4-Amino-5-hydroxymethyl-2-methylpyrimidine diphosphate + 4-Methyl-5-(2-phosphooxyethyl)thiazole => Thiamin monophosphate. 4-Amino-5-hydroxymethyl-2-methylpyrimidine diphosphate + 4-Methyl-5-(2-phosphooxyethyl)thiazole <=> Diphosphate + Thiamin monophosphate (R03223, EC 2.5.1.3). Catalysed by thiamine-phosphate pyrophosphorylase: H9N25_19475, H9N25_19340.

Further reactions:
Thiamin monophosphate => Thiamine. Thiamin monophosphate + H2O <=> Thiamine + Orthophosphate (R02135, EC 3.1.3.1, 3.1.3.100). Catalysed by alkaline phosphatase: H9N25_05970; ribosome biogenesis GTPase / thiamine phosphate phosphatase: rsgA (H9N25_22240), rsgA (H9N25_22770).
Thiamin diphosphate => Thiamin monophosphate. Thiamin diphosphate + H2O <=> Thiamin monophosphate + Orthophosphate (R00615, EC 3.6.1.-). Catalysed by ribosome biogenesis GTPase / thiamine phosphate phosphatase: rsgA.
Thiamin diphosphate => Thiamin triphosphate. Thiamin diphosphate + ADP <=> Thiamin triphosphate + AMP (R11319, EC 2.7.4.3). Catalysed by adenylate kinase: H9N25_15295.
Thiamine => 4-Amino-5-hydroxymethyl-2-methylpyrimidine + 5-(2-Hydroxyethyl)-4-methylthiazole. Thiamine + H2O <=> 4-Amino-5-hydroxymethyl-2-methylpyrimidine + 5-(2-Hydroxyethyl)-4-methylthiazole + H+ (R02133, EC 3.5.99.2). Catalysed by thiaminase (transcriptional activator TenA): H9N25_23040.
4-Amino-5-aminomethyl-2-methylpyrimidine => 4-Amino-5-hydroxymethyl-2-methylpyrimidine. 4-Amino-5-aminomethyl-2-methylpyrimidine + H2O <=> 4-Amino-5-hydroxymethyl-2-methylpyrimidine + Ammonia (R09993, EC 3.5.99.2). Catalysed by thiaminase (transcriptional activator TenA): H9N25_23040.
D-Glyceraldehyde 3-phosphate + Pyruvate => 1-Deoxy-D-xylulose 5-phosphate. Pyruvate + D-Glyceraldehyde 3-phosphate <=> 1-Deoxy-D-xylulose 5-phosphate + CO2 (R05636, EC 2.2.1.7). Catalysed by 1-deoxy-D-xylulose-5-phosphate synthase: H9N25_18525.
[Enzyme]-cysteine + L-Cysteine => [Enzyme]-S-sulfanylcysteine. [Enzyme]-cysteine + L-Cysteine <=> [Enzyme]-S-sulfanylcysteine + L-Alanine (R07460, EC 2.8.1.7). Catalysed by cysteine desulfurase: H9N25_01175, H9N25_11350, H9N25_12680.

Compounds on the reference map, across all species:
NAD+; Pyridoxal phosphate; Pyruvate; Glycine; Thiamin diphosphate; L-Tyrosine; L-Cysteine; D-Glyceraldehyde 3-phosphate; Thiamine; Thiamin monophosphate; 4-Amino-5-hydroxymethyl-2-methylpyrimidine; Thiamine acetic acid; Thiamin triphosphate; Aminoimidazole ribotide; 5-(2-Hydroxyethyl)-4-methylthiazole; 4-Methyl-5-(2-phosphooxyethyl)thiazole; 4-Amino-2-methyl-5-(phosphooxymethyl)pyrimidine; 4-Amino-5-hydroxymethyl-2-methylpyrimidine diphosphate; Thiamine aldehyde; 1-Deoxy-D-xylulose 5-phosphate; Iminoglycine; Sulfur-carrier protein; [Enzyme]-cysteine; [Enzyme]-S-sulfanylcysteine; Adenylyl-[sulfur-carrier protein]; Thiocarboxy-[sulfur-carrier protein]; N-Formyl-4-amino-5-aminomethyl-2-methylpyrimidine; 2-[(2R,5Z)-2-Carboxy-4-methylthiazol-5(2H)-ylidene]ethyl phosphate; 2-(2-Carboxy-4-methylthiazol-5-yl)ethyl phosphate; 4-Amino-5-aminomethyl-2-methylpyrimidine; ADP-5-ethyl-4-methylthiazole-2-carboxylate

Name of this pathway: Thiamine metabolism - Pedobacter riviphilus
KEGG pathway prk00730
Class: Metabolism > Metabolism of cofactors and vitamins

Related pathways:
Glycolysis / Gluconeogenesis; Purine metabolism; Glycine, serine and threonine metabolism; Cysteine and methionine metabolism; Phenylalanine, tyrosine and tryptophan biosynthesis; Vitamin B6 metabolism
